One subsystem of EMBL GEMs Kineosphaera limosa NBRC 100340, a genome-scale metabolic model of Kineosphaera limosa NBRC 100340: 11 reactions and 17 genes.
The model file names no subsystems; reactions are grouped by the subsystem or pathway that their identifiers have in BiGG, VMH, KEGG or MetaCyc, so a group may be only a fragment of its pathway.

1. Alanyl aminopeptidase (cys-gly), EC 3.4.13.18
   Cys-Gly + H2O -> L-Cysteine + Glycine  (cytosol)
   Genes: WP_006593358.1 or WP_051988705.1 or WP_083875929.1

2. Cysteine synthase  Thiosulfate, EC 2.5.1.47, 2.5.1.49, 4.2.99.8
   O-Acetyl-L-serine + Reduced thioredoxin + Thiosulfate <-> Acetate + L-Cysteine + H+ + Sulfite + Oxidized thioredoxin  (cytosol)

3. Cysteine Desulfhydrase, EC 4.4.1.8
   L-Cysteine + H2O -> Hydrogen sulfide + Ammonium + Pyruvate  (cytosol)
   Genes: WP_006592798.1 or WP_006592818.1 or WP_006592878.1

4. Cysteine synthase, EC 2.5.1.65
   O-Acetyl-L-serine + Hydrogen sulfide -> Acetate + L-Cysteine + H+  (cytosol)
   Genes: WP_006592054.1 or WP_006593393.1

5. Cysteine desulfurase
   L-Cysteine -> L-Alanine + Sulfur  (cytosol)
   Genes: WP_051988705.1

6. Sulfate adenyltransferase, EC 2.7.7.4
   ATP + GTP + H2O + Sulfate -> Adenosine 5'-phosphosulfate + GDP + Phosphate + Diphosphate  (cytosol)
   Genes: WP_006590732.1 or (WP_006593663.1 and WP_051988822.1)

7. Adenylyl-sulfate kinase, EC 2.7.1.25
   Adenosine 5'-phosphosulfate + ATP -> ADP + H+ + 3'-Phosphoadenylyl sulfate  (cytosol)
   Genes: WP_006592538.1 or WP_006593665.1 or (WP_006593663.1 and WP_051988822.1)

8. Phosphoadenylyl-sulfate reductase (thioredoxin), EC 1.8.4.8
   3'-Phosphoadenylyl sulfate + Reduced thioredoxin -> 2 H+ + Adenosine 3',5'-bisphosphate + Sulfite + Oxidized thioredoxin  (cytosol)
   Genes: WP_006591154.1 or WP_006593666.1

9. 3',5'-bisphosphate nucleotidase, EC 3.1.3.7
   H2O + Adenosine 3',5'-bisphosphate -> AMP + Phosphate  (cytosol)

10. Serine O-acetyltransferase, EC 2.3.1.30
   Acetyl-CoA + L-Serine <-> O-Acetyl-L-serine + CoA  (cytosol)
   Genes: WP_006593394.1

11. O-acetyl-L-serine sulfhydrylase, EC 2.5.1.47
   O-Acetyl-L-serine + Thiosulfate -> Acetate + S-Sulfo-L-cysteine  (cytosol)
   Genes: WP_006594641.1

Subsystem: Cysteine Metabolism